C5-Branched dibasic acid metabolism - Halapricum desulfuricans
KEGG pathway hds00660
Organism: Halapricum desulfuricans (Prokaryotes > Archaea > Methanobacteriota > Halapricum)
Genes are placed on KEGG's reference pathway by orthology. The organism may not use every step.
Class: Metabolism > Carbohydrate metabolism

## Isoleucine biosynthesis, pyruvate => 2-oxobutanoate (module M00535, complete in this genome)
(1) Pyruvate => (R)-2-Methylmalate. Acetyl-CoA + Pyruvate + H2O <=> (R)-2-Methylmalate + CoA (R07399, EC 2.3.3.21). Catalysed by (R)-citramalate synthase: leuA2 (HSR122_3063).
(2) (R)-2-Methylmalate <=> 2-Methylmaleate. (R)-2-Methylmalate <=> 2-Methylmaleate + H2O (R03896, EC 4.2.1.35). Catalysed by 3-isopropylmalate/(R)-2-methylmalate dehydratase large subunit: leuC (HSR122_2407); 3-isopropylmalate/(R)-2-methylmalate dehydratase small subunit: leuD (HSR122_2408).
(3) 2-Methylmaleate <=> D-erythro-3-Methylmalate. 2-Methylmaleate + H2O <=> D-erythro-3-Methylmalate (R03898, EC 4.2.1.35). Catalysed by 3-isopropylmalate/(R)-2-methylmalate dehydratase large subunit: leuC; 3-isopropylmalate/(R)-2-methylmalate dehydratase small subunit: leuD.
(4) D-erythro-3-Methylmalate <=> 2-Oxobutanoate. 2-Oxobutanoate + CO2 + NADH + H+ <=> D-erythro-3-Methylmalate + NAD+ (R00994, EC 1.1.1.85). Catalysed by 3-isopropylmalate dehydrogenase: leuB (HSR122_0871).

## Further reactions
- Pyruvate => (S)-2-Acetolactate. (S)-2-Acetolactate + CO2 <=> 2 Pyruvate (R00226, EC 2.2.1.6). Catalysed by acetolactate synthase I/II/III large subunit: ilvB (HSR122_2404), ilvB2 (HSR122_2512); acetolactate synthase I/III small subunit: ilvH (HSR122_2405).
- Itaconate <=> Itaconyl-CoA. ATP + Itaconate + CoA <=> ADP + Orthophosphate + Itaconyl-CoA (R02404, EC 6.2.1.5). Catalysed by succinyl-CoA synthetase alpha subunit: sucD (HSR122_0487); succinyl-CoA synthetase beta subunit: sucC (HSR122_0486).

## Compounds on the reference map, across all species
Pyruvate; Acetyl-CoA; L-Glutamate; 2-Oxoglutarate; Acetate; Glyoxylate; Propanoyl-CoA; 2-Oxobutanoate; cis-Aconitate; Itaconate; Itaconyl-CoA; 4-Methylene-L-glutamate; (R)-Acetoin; (3S)-Citramalyl-CoA; 4-Methylene-L-glutamine; Mesaconate; 2-Methylmaleate; trans-Aconitate; (R)-2-Methylmalate; (S)-2-Methylmalate; 2-Hydroxyglutarate; Propanoyl phosphate; L-threo-3-Methylaspartate; (S)-2-Acetolactate; L-erythro-3-Methylmalyl-CoA; 2-Methylfumaryl-CoA; L-threo-3-Methylmalate; Methyloxaloacetate; D-threo-3-Methylmalate; D-erythro-3-Methylmalate; Parapyruvate; 4-Hydroxy-4-methylglutamate; 4-Methylene-2-oxoglutarate; 4-Methyl-L-glutamate; 2-Hydroxyparaconate

## Modules complete in this genome
- Isoleucine biosynthesis, pyruvate => 2-oxobutanoate (M00535)

## Related pathways
- Glycolysis / Gluconeogenesis; Citrate cycle (TCA cycle); Alanine, aspartate and glutamate metabolism; Valine, leucine and isoleucine biosynthesis; Pyruvate metabolism; Propanoate metabolism; Nicotinate and nicotinamide metabolism
